Organism: Candidatus Manganitrophus noduliformans. Proteins placed by automatic annotation (unreviewed entries).

Member: phosphatidylglycerol--prolipoprotein diacylglyceryl transferase (EC 2.5.1.145). Genes: lgt (MNODULE_10250, A0A7X6DPS6)
  L-cysteinyl-[prolipoprotein] + a 1,2-diacyl-sn-glycero-3-phospho-(1'-sn-glycerol) = an S-1,2-diacyl-sn-glyceryl-L-cysteinyl-[prolipoprotein] + sn-glycerol 1-phosphate + H(+) [RHEA:56712]

Pathway: lipoprotein biosynthesis (diacylglyceryl transfer) (protein modification) in Candidatus Manganitrophus noduliformans.
